Ribosome - Ichthyobacterium seriolicida
KEGG pathway ise03010
Organism: Ichthyobacterium seriolicida (Prokaryotes > Bacteria > Bacteroidota > Ichthyobacterium)
Derived from the reference map by orthology, which does not show that the pathway is active here.
Only part of this genome's gene assignments is listed here.
Class: Genetic Information Processing > Translation

Genes:
- JBKA6_0822: 50S ribosomal protein L17 [K02879]
- JBKA6_0800: 50S ribosomal protein L22 [K02890]
- JBKA6_0769: 50S ribosomal protein L33 [K02913]
- JBKA6_1020: 50S ribosomal protein L34 [K02914]
- JBKA6_1047: 30S ribosomal protein S1 [K02945]
- JBKA6_0804: 30S ribosomal protein S17 [K02961]
- JBKA6_0169: 30S ribosomal protein S18 [K02963]
- JBKA6_0955: 30S ribosomal protein S20 [K02968]
